Pathway: Phagosome - Puntigrus tetrazona (Sumatra barb)
KEGG pathway ptet04145
Organism: Puntigrus tetrazona (Sumatra barb) (Eukaryotes > Animals > Fishes > Cypriniformes)
The steps and any description are KEGG's general ones. This genome's genes are matched to them by orthology.
Class: Cellular Processes > Transport and catabolism

[Interactions and regulation (reference wiring, genes placed by orthology)]
* The complex of eea1 + rab5aa group (rab5aa, rab5b, rab5c, 122360982 [RAB5A]) binds pik3c3.
* The complex of dync1h1 group (dync1h1, dync2h1, dync1i1a, dync1i2a, dync1i2b, dync1i1, dync1li1, dync1li2) + rab7b group (rab7b, zgc:100918, si:dkey-13a21.4, 122354244 [RAB7A]) + 122359496 [RILP] binds the complex of tuba7l group (tuba7l, tuba8l2, tuba8l4, tuba5, tuba8l3, tuba4l, 122328643 [TUBA], 122328644 [TUBA], 122328645 [TUBA], 122352131 [TUBA], 122354125 [TUBA]) + tubb6 group (tubb6, tubb4bl, tubb4ba, tubb1, tubb2b, tubb4bb, tubb2, tubb5).
* tuba7l group binds tubb6 group.

[Genes]
* pik3c3 (122349533): phosphatidylinositol 3-kinase [K00914; EC 2.7.1.137]
* pikfyve (122351572): 1-phosphatidylinositol-3-phosphate 5-kinase [K00921; EC 2.7.1.150]
* pik3cd (122328821): phosphatidylinositol 4,5-bisphosphate 3-kinase catalytic subunit delta isoform isoform X1 [K00922; EC 2.7.1.153]
* zgc:158659 (122334627): phosphatidylinositol 4,5-bisphosphate 3-kinase catalytic subunit alpha isoform [K00922; EC 2.7.1.153]
* pik3ca (122353565): phosphatidylinositol 4,5-bisphosphate 3-kinase catalytic subunit alpha isoform [K00922; EC 2.7.1.153]
* pik3cb (122359036): phosphatidylinositol 4,5-bisphosphate 3-kinase catalytic subunit beta isoform [K00922; EC 2.7.1.153]
* alp3 (122332967): alkaline phosphatase [K01077; EC 3.1.3.1]
* alpi.2 (122334035): alkaline phosphatase [K01077; EC 3.1.3.1]
* alpi.1 (122334036): alkaline phosphatase [K01077; EC 3.1.3.1]
* alpl (122354497): alkaline phosphatase [K01077; EC 3.1.3.1]
* ctsbb (122324377): cathepsin Bb [K01363; EC 3.4.22.1]
* ctsba (122361777): cathepsin B [K01363; EC 3.4.22.1]
* cts12 (122327789): procathepsin L [K01365; EC 3.4.22.15]
* ctsll (122344774): cathepsin L, like [K01365; EC 3.4.22.15]
* ctsla (122349146): LOW QUALITY PROTEIN: cathepsin La [K01365; EC 3.4.22.15]
* ctss1 (122335176): cathepsin S, ortholog 1 [K01368; EC 3.4.22.27]
* 122359890: cathepsin S-like [K01368; EC 3.4.22.27]
* ctss2.1 (122359892): cathepsin S, ortholog2, tandem duplicate 1 [K01368; EC 3.4.22.27]
* 122359893: cathepsin S-like [K01368; EC 3.4.22.27]
* ctsk (122359891): cathepsin K [K01371; EC 3.4.22.38]
* napsa (122333333): napsin-A [K01379; EC 3.4.23.5]
* 122362647: LOW QUALITY PROTEIN: cathepsin D-like [K01379; EC 3.4.23.5]
* 122362648: LOW QUALITY PROTEIN: cathepsin D-like [K01379; EC 3.4.23.5]
* mmp9 (122350165): matrix metalloproteinase-9 (gelatinase B) [K01403; EC 3.4.24.35]
* dnm3a (122325269): dynamin 1/3 [K01528; EC 3.6.5.5]
* 122332465: dynamin 1/3 [K01528; EC 3.6.5.5]
* dnm1b (122345742): dynamin 1/3 [K01528; EC 3.6.5.5]
* dnm1a (122345982): dynamin 1/3 [K01528; EC 3.6.5.5]
* atp6v1h (122326383): V-type proton ATPase subunit H isoform X1 [K02144]
* atp6v1ab (122330079): V-type H+-transporting ATPase subunit A [K02145; EC 7.1.2.2]
* atp6v1aa (122345220): V-type H+-transporting ATPase subunit A [K02145; EC 7.1.2.2]
* atp6v0d1 (122349228): V-type proton ATPase subunit d 1 [K02146]
* atp6v1b2b (122352670): V-type H+-transporting ATPase subunit B [K02147]
* atp6v1b2a (122361946): V-type H+-transporting ATPase subunit B [K02147]
* atp6v1c1b (122324071): V-type H+-transporting ATPase subunit C [K02148]
* 122361111: V-type H+-transporting ATPase subunit C [K02148]
* atp6v1c2 (122362169): V-type H+-transporting ATPase subunit C [K02148]
* atp6v1d (122324918): V-type H+-transporting ATPase subunit D [K02149]
* atp6v1e1a (122330991): V-type H+-transporting ATPase subunit E [K02150]
* atp6v1e1b (122343403): V-type H+-transporting ATPase subunit E [K02150]
* atp6v1f (122343521): V-type H+-transporting ATPase subunit F [K02151]
* atp6v1g1 (122345360): V-type H+-transporting ATPase subunit G [K02152]
* atp6v0e2 (122327150): V-type H+-transporting ATPase subunit e [K02153]
* atp6v0e1 (122357873): V-type H+-transporting ATPase subunit e [K02153]
* si:ch73-173p19.2 (122329997): V-type proton ATPase 116 kDa subunit a1 [K02154]
* atp6v0a1b (122330086): V-type proton ATPase 116 kDa subunit a isoform X1 [K02154]
* atp6v0a2a (122340937): V-type proton ATPase 116 kDa subunit a2 isoform X1 [K02154]
* atp6v0a1a (122341133): V-type proton ATPase 116 kDa subunit a isoform X1 [K02154]
* tcirg1a (122344937): V-type proton ATPase 116 kDa subunit a3 isoform X1 [K02154]
* atp6v0a2b (122345019): LOW QUALITY PROTEIN: V-type proton ATPase 116 kDa subunit a [K02154]
* tcirg1b (122357901): T cell immune regulator 1, ATPase H+ transporting V0 subunit a3b isoform X1 [K02154]
* atp6v0cb (122329701): ATPase H+ transporting V0 subunit cb [K02155]
* atp6v0ca (122341807): ATPase H+ transporting V0 subunit ca [K02155]
* pik3r1 (122344708): phosphatidylinositol 3-kinase regulatory subunit alpha isoform X1 [K02649]
* pik3r3b (122346452): LOW QUALITY PROTEIN: phosphoinositide-3-kinase, regulatory subunit 3b (gamma) [K02649]
* 122347155: LOW QUALITY PROTEIN: phosphatidylinositol 3-kinase regulatory subunit gamma-like [K02649]
* pik3r2 (122362518): phosphatidylinositol 3-kinase regulatory subunit beta [K02649]
* atp6v0b (122323399): V-type proton ATPase 21 kDa proteolipid subunit [K03661]
* atp6ap1a (122328529): ATPase H+ transporting accessory protein 1a [K03662]
* 122328905: V-type proton ATPase subunit S1-like [K03662]
* 122328906: LOW QUALITY PROTEIN: V-type proton ATPase subunit S1-like [K03662]
* c3a.6 (122343817): complement component 3 [K03990]
* 122344622: complement component 3 [K03990]
* hbl4 (122355143): hexose-binding lectin 4 [K03991]
* 122356114: mannose-binding protein A-like [K03991]
* mbl2 (122356119): mannose-binding protein C [K03991]
* 122335596: LOW QUALITY PROTEIN: ras-related C3 botulinum toxin substrate 1-like [K04392]
* rac1a (122355779): ras-related C3 botulinum toxin substrate 1 [K04392]
* dctn1a (122348143): LOW QUALITY PROTEIN: dynactin subunit 1a [K04648]
* dctn1b (122356592): dynactin subunit 1 isoform X1 [K04648]
* thbs3b (122323279): thrombospondin 2/3/4/5 [K04659]
* thbs4b (122332543): thrombospondin 2/3/4/5 [K04659]
* thbs4a (122345670): thrombospondin 2/3/4/5 [K04659]
* 122354669: thrombospondin 2/3/4/5 [K04659]
* thbs2b (122355791): thrombospondin 2/3/4/5 [K04659]
* thbs2a (122356385): thrombospondin 2/3/4/5 [K04659]
* thbs3a (122361117): thrombospondin 2/3/4/5 [K04659]
* cftr (122362859): cystic fibrosis transmembrane conductance regulator [K05031; EC 5.6.1.6]
* tlr1 (122335378): toll-like receptor 1 [K05398]
* tap1 (122333975): ATP-binding cassette, subfamily B (MDR/TAP), member 2 [K05653; EC 7.4.2.14]
* actb2 (122334390): actin, cytoplasmic 2 [K05692]
* actb1 (122347056): actin, cytoplasmic 1 [K05692]
* itgb1a (122329928): integrin beta-1a isoform X1 [K05719]
* 122329965: integrin beta-1-like isoform X1 [K05719]
* 122359068: integrin beta-1-B-like isoform X1 [K05719]
* syk (122352739): tyrosine-protein kinase SYK isoform X1 [K05855; EC 2.7.10.2]
* cd36 (122342859): platelet glycoprotein 4 [K06259]
* 122332632: integrin alpha-M-like [K06461]
* 122333369: integrin alpha-X-like isoform X1 [K06461]
* 122333411: integrin alpha-X-like [K06461]
* itgb2 (122351795): integrin beta-2 [K06464]
* itga2.2 (122352655): integrin alpha-2 isoform X1 [K06481]
* itga5 (122328972): integrin alpha-5 [K06484]
* 122333678: integrin alpha-5-like [K06484]
* itgav (122351168): integrin alpha-V [K06487]
* itgb3a (122337111): integrin beta-3a isoform X1 [K06493]
* itgb3b (122355718): integrin beta-3b [K06493]
* cd63 (122328686): CD63 antigen [K06497]
* 122340934: lysosome-associated membrane glycoprotein 1-like [K06528]
* lamp1a (122349871): lysosome-associated membrane glycoprotein 1a [K06528]
* lamp1b (122352054): lysosome-associated membrane glycoprotein 1b [K06528]
* mrc2 (122337026): C-type mannose receptor 2 isoform X1 [K06560]
* 122340957: LOW QUALITY PROTEIN: macrophage mannose receptor 1 [K06560]
* 122349657: LOW QUALITY PROTEIN: macrophage mannose receptor 1-like [K06560]
* pla2r1 (122354043): secretory phospholipase A2 receptor [K06560]
* mrc1b (122359808): macrophage mannose receptor 1b isoform X1 [K06560]
* itgb5 (122351446): integrin beta 5 [K06588]
* 122335310: MHC class I antigen [K06751]
* si:ch73-31d8.2 (122333970): RLA class II histocompatibility antigen, DP alpha-1 chain [K06752]
* 122350017: H-2 class II histocompatibility antigen, E-S beta chain-like [K06752]
* 122350018: H-2 class II histocompatibility antigen, E-S beta chain-like [K06752]
* 122350019: HLA class II histocompatibility antigen, DP alpha 1 chain-like [K06752]
* sec61g (122329819): protein transport protein SEC61 subunit gamma and related proteins [K07342]
* 122328643: tubulin alpha-1A chain [K07374]
* 122328644: tubulin alpha-1B chain [K07374]
* 122328645: tubulin alpha-1C chain-like isoform X1 [K07374]
* tuba7l (122333754): tubulin, alpha 7 like [K07374]
* tuba8l2 (122345986): tubulin, alpha 8 like 2 [K07374]
* tuba8l4 (122347343): tubulin, alpha 8 like 4 [K07374]
* tuba5 (122350646): tubulin alpha 5 [K07374]
* tuba8l3 (122351230): tubulin, alpha 8 like 3 [K07374]
* 122352131: tubulin alpha-1D chain-like isoform X1 [K07374]
* 122354125: tubulin alpha-1A chain-like [K07374]
* tuba4l (122357121): LOW QUALITY PROTEIN: tubulin, alpha 4 like [K07374]
* tubb6 (122329443): tubulin, beta 6 class V [K07375]
* tubb4bl (122341484): tubulin beta-4B chain [K07375]
* tubb4ba (122346203): beta-tubulin family protein [K07375]
* tubb1 (122346691): tubulin beta-1 chain [K07375]
* tubb2b (122350461): tubulin beta-2b chain [K07375]
* tubb4bb (122358262): tubulin beta-4b chain [K07375]
* tubb2 (122359894): tubulin beta-2A chain [K07375]
* tubb5 (122361062): tubulin beta-5 chain isoform X1 [K07375]
* rac2 (122341957): ras-related C3 botulinum toxin substrate 2 [K07860]
* rab27a (122323058): Ras-related protein Rab-27A [K07885]
* rab27b (122340954): Ras-related protein Rab-27B [K07886]
* rab5aa (122323580): RAB5A, member RAS oncogene family, a [K07887]
* 122360982: ras-related protein Rab-5A-like isoform X1 [K07887]
* rab5b (122351615): Ras-related protein Rab-5B [K07888]
* rab5c (122341534): Ras-related protein Rab-5C [K07889]
* rab7b (122350781): Ras-related protein Rab-7A [K07897; EC 3.6.5.2]
* zgc:100918 (122352831): Ras-related protein Rab-7A [K07897; EC 3.6.5.2]
* si:dkey-13a21.4 (122354018): Ras-related protein Rab-7A [K07897; EC 3.6.5.2]
* 122354244: Ras-related protein Rab-7A [K07897; EC 3.6.5.2]
* cyba (122323232): cytochrome b-245, alpha polypeptide [K08009]
* ncf2 (122348749): neutrophil cytosolic factor 2 [K08010]
* ncf1 (122344813): neutrophil cytosolic factor 1 [K08011]
* 122327695: neutrophil cytosolic factor 4 [K08012]
* si:ch211-274f20.2 (122357389): calnexin isoform X1 [K08054]
* canx (122357603): calnexin [K08054]
* calr3a (122327379): LOW QUALITY PROTEIN: calreticulin 3a [K08057]
* calr3b (122335620): calreticulin 3b [K08057]
* calr (122350964): calreticulin [K08057]
* pik3r4 (122359899): phosphoinositide-3-kinase, regulatory subunit 4 [K08333; EC 2.7.11.1]
* becn1 (122355302): beclin [K08334]
* atg12 (122361077): ubiquitin-like protein ATG12 [K08336]
* atg7 (122353719): ubiquitin-like modifier-activating enzyme ATG7 isoform X1 [K08337]
* atg5 (122360565): autophagy-related protein 5 [K08339]
* gabarapl2 (122331020): gamma-aminobutyric acid receptor-associated protein-like 2 [K08341]
* gabarapa (122345524): GABA(A) receptor-associated protein a [K08341]
* gabarapb (122348668): GABA(A) receptor-associated protein b [K08341]
* zgc:92606 (122360405): gamma-aminobutyric acid receptor-associated protein-like 1 [K08341]
* atg4a (122326893): cysteine protease ATG4 [K08342; EC 3.4.22.-]
* atg4db (122341578): cysteine protease ATG4 [K08342; EC 3.4.22.-]
* atg4b (122346613): cysteine protease ATG4 [K08342; EC 3.4.22.-]
* atg4c (122347433): cysteine protease ATG4 [K08342; EC 3.4.22.-]
* atg4da (122353109): cysteine protease ATG4 [K08342; EC 3.4.22.-]
* atg3 (122347486): ubiquitin-like-conjugating enzyme ATG3 [K08343]
* stx7l (122325103): syntaxin 7 [K08488]
* stx18 (122333632): syntaxin 18 [K08492]
* snap23.1 (122361870): synaptosomal-associated protein 23 [K08508]
* 122361875: synaptosomal-associated protein 23 [K08508]
* vamp7 (122357391): vesicle-associated membrane protein 7 [K08515]
* sec22bb (122351092): vesicle transport protein SEC22 [K08517]
* sec22ba (122356243): vesicle transport protein SEC22 [K08517]
* sec61b (122360936): protein transport protein SEC61 subunit beta [K09481]
* colec12 (122360116): collectin-12 [K10062]
* colec11 (122362362): collectin-11 isoform X1 [K10066]
* m6pr (122360646): cation-dependent mannose-6-phosphate receptor [K10089]
* tlr2 (122346867): toll-like receptor 2 [K10159]
* tlr18 (122360297): toll-like receptor 18 [K10159]
* tlr4al (122356438): LOW QUALITY PROTEIN: toll-like receptor 4a, like [K10160]
* 122356439: LOW QUALITY PROTEIN: toll-like receptor 4 [K10160]
* 122356446: LOW QUALITY PROTEIN: toll-like receptor 4 [K10160]
* dync1h1 (122334452): cytoplasmic dynein 1 heavy chain 1 isoform X1 [K10413]
* dync2h1 (122358998): cytoplasmic dynein 2 heavy chain 1 isoform X1 [K10414]
* dync1i1a (122323728): cytoplasmic dynein 1 intermediate chain 1 isoform X1 [K10415]
* dync1i2a (122332317): dynein, cytoplasmic 1, intermediate chain 2a isoform X1 [K10415]
* dync1i2b (122347399): dynein, cytoplasmic 1, intermediate chain 2a isoform X1 [K10415]
* dync1i1 (122360539): cytoplasmic dynein 1 intermediate chain 1 isoform X1 [K10415]
* dync1li1 (122323610): cytoplasmic dynein 1 light intermediate chain 1 isoform X1 [K10416]
* dync1li2 (122348262): cytoplasmic dynein 1 light intermediate chain 2 isoform X1 [K10416]
* dync2li1 (122356570): cytoplasmic dynein 2 light intermediate chain 1 [K10417]
* dynll2b (122326174): dynein, light chain, LC8-type 2b [K10418]
* 122350053: dynein light chain 1, cytoplasmic-like [K10418]
* 122350758: dynein light chain 1, cytoplasmic-like [K10418]
* dynll2a (122358958): dynein, light chain, LC8-type 2a [K10418]
* dynlrb2 (122330470): dynein light chain roadblock-type 2 isoform X1 [K10419]
* 122332693: dynein light chain roadblock-type 1-like [K10419]
* dynlrb1 (122353744): LOW QUALITY PROTEIN: dynein light chain roadblock-type 1 [K10419]
* 122354476: dynein light chain roadblock-type 1-like [K10419]
* dynlt1b (122333256): dynein light chain Tctex-type 1 [K10420]
* dynlt3 (122354014): dynein light chain Tctex-type 3 [K10420]
* 122361795: dynein light chain Tctex-type 1-like isoform X1 [K10420]
* dctn2 (122334342): LOW QUALITY PROTEIN: dynactin subunit 2 [K10424]
* dctn3 (122360241): dynactin subunit 3 [K10425]
* dctn4 (122357295): dynactin subunit 4 isoform X1 [K10426]
* dctn5 (122339569): dynactin subunit 5 [K10427]
* dctn6 (122348871): dynactin subunit 6 [K10428]
* map1lc3b (122331085): microtubule-associated protein 1 light chain [K10435]
* 122332692: microtubule-associated protein 1 light chain [K10435]
* map1lc3c (122353655): microtubule-associated protein 1 light chain [K10435]
* map1lc3a (122353743): microtubule-associated protein 1 light chain [K10435]
* map1lc3cl (122357572): microtubule-associated protein 1 light chain [K10435]
* sec61a1a (122346917): protein transport protein SEC61 subunit alpha [K10956]
* sec61a1b (122347018): protein transport protein SEC61 subunit alpha [K10956]
* 122330385: aminopeptidase N-like [K11140; EC 3.4.11.2]
* 122330766: aminopeptidase N-like [K11140; EC 3.4.11.2]
* 122330768: aminopeptidase N [K11140; EC 3.4.11.2]
* anpepa (122348015): aminopeptidase N [K11140; EC 3.4.11.2]
* anpepla (122348058): aminopeptidase N [K11140; EC 3.4.11.2]
* hgs (122341435): hepatocyte growth factor-regulated tyrosine kinase substrate [K12182]
* eea1 (122362927): early endosome antigen 1 [K12478]
* nos1 (122345918): nitric-oxide synthase, brain [K13240; EC 1.14.13.39]
* stx4 (122355273): syntaxin 4 [K13502]
* vamp1a (122323897): vesicle-associated membrane protein 2 [K13504]
* vamp2 (122353034): vesicle-associated membrane protein 2 [K13504]
* vamp3 (122354495): vesicle-associated membrane protein 3 [K13505]
* stx12 (122323890): syntaxin 12/13 [K13813]
* stx12l (122359915): syntaxin 12/13 [K13813]
* coro1a (122341716): coronin-1A [K13882]
* 122359496: Rab-interacting lysosomal protein [K13883]
* 122351913: macrophage receptor MARCO-like isoform X1 [K13884]
* marco (122352144): macrophage receptor MARCO [K13884]
* scarb1 (122333755): scavenger receptor class B, member 1 [K13885]
* actr1b (122352647): actin related protein 1B [K16575]
* actr10 (122325316): actin-related protein 10 [K16576]
* thbs1b (122324771): thrombospondin 1 [K16857]
* 122334470: thrombospondin 1 [K16857]
* atg16l1 (122358507): autophagy-related protein 16-1 [K17890]
* rubcn (122327768): run domain Beclin-1 interacting and cysteine-rich containing protein [K19330]
* rabgef1 (122352796): Rab5 GDP/GTP exchange factor [K20131]
* rabgef1l (122359265): Rab5 GDP/GTP exchange factor [K20131]
* 122323895: oxysterol-binding protein-related protein 1/2 [K20174]
* osbpl1a (122327196): oxysterol-binding protein-related protein 1/2 [K20174]
* osbpl2a (122328676): oxysterol-binding protein-related protein 1/2 [K20174]
* osbpl2b (122328800): oxysterol-binding protein-related protein 1/2 [K20174]
* 122352843: vacuolar protein sorting-associated protein 11 [K20179]
* vps11 (122352967): vacuolar protein sorting-associated protein 11 [K20179]
* vps16 (122346719): vacuolar protein sorting-associated protein 16 [K20180]
* vps18 (122324713): vacuolar protein sorting-associated protein 18 [K20181]
* vps33a (122345446): vacuolar protein sorting-associated protein 33A [K20182]
* vps41 (122329732): vacuolar protein sorting-associated protein 41 [K20184]
* mon1ba (122350963): vacuolar fusion protein MON1 [K20195]
* mon1bb (122353808): vacuolar fusion protein MON1 [K20195]
* mon1a (122354426): vacuolar fusion protein MON1 [K20195]
* 122358864: autophagy-related protein 16-2 [K20868]
* uvrag (122352857): UV radiation resistance-associated gene protein [K21249]
* cybb (122354012): NADPH oxidase 2 [K21421; EC 1.-.-.-]
* hvcn1 (122353061): voltage-gated hydrogen channel 1 [K22644]
* dnm2b (122324822): dynamin 2 [K23484; EC 3.6.5.5]
* dnm2a (122341530): dynamin 2 [K23484; EC 3.6.5.5]
* bpifcl (122351693): bactericidal permeability-increasing protein [K25374]
* 122354090: bactericidal permeability-increasing protein [K25374]
* ccz1 (122355881): vacuolar fusion protein CCZ1, animal type [K27045]
* 122350700: GTPase-activating protein and VPS9 domain-containing protein 1 [K27566]
